Sulfur metabolism in Azohydromonas lata NBRC 102462
Subsystem of EMBL GEMs Azohydromonas lata NBRC 102462, a genome-scale metabolic model of Azohydromonas lata NBRC 102462. It holds 3 reactions and 4 genes.
The model file names no subsystems; reactions are grouped by the subsystem or pathway that their identifiers have in BiGG, VMH, KEGG or MetaCyc, so a group may be only a fragment of its pathway.

- Adenosine 5'-phosphosulfate + Reduced thioredoxin -> AMP + 2 H+ + Sulfite + Oxidized thioredoxin in the cytosol. Adenosine 5'-phosphosulfate reductase; (EC 1.8.4.10), encoded by WP_066338823.1.
- Reduced FMN + O2 + Taurine -> Aminoacetaldehyde + FMN + H+ + H2O + Sulfite in the cytosol. FMNH2 dependent monooxygenase, encoded by WP_066342077.1.
- Aminoacetaldehyde + H2O + NAD+ -> Glycine + 2 H+ + NADH in the cytosol. Aminoacetaldehyde oxidation, encoded by WP_066342120.1 or WP_084267671.1.

Genes: WP_066342120.1, WP_084267671.1, WP_066338823.1, WP_066342077.1